A KEGG organism pathway
Organism: Hyphomonas neptunium (Prokaryotes > Bacteria > Alphaproteobacteria > Hyphomonas)
Projected from a reference pathway through KEGG orthologs, so not all of it need apply to this organism.

## Reaction sequence 1
1. L-Serine <=> O-Acetyl-L-serine. L-Serine + Acetyl-CoA <=> O-Acetyl-L-serine + CoA (R00586, EC 2.3.1.30). Catalysed by serine O-acetyltransferase: cysE (HNE_1850).
2. O-Acetyl-L-serine + Hydrogen sulfide => L-Cysteine. O-Acetyl-L-serine + Hydrogen sulfide <=> L-Cysteine + Acetate (R00897, EC 2.5.1.47). Catalysed by cysteine synthase: cysK (HNE_0049), HNE_0181, HNE_1420.

## Reaction sequence 2 (genes listed for only part of it)
1. L-Aspartate => 4-Phospho-L-aspartate. ATP + L-Aspartate <=> ADP + 4-Phospho-L-aspartate (R00480, EC 2.7.2.4). Catalysed by aspartate kinase: HNE_0618, HNE_1643.
2. 4-Phospho-L-aspartate => L-Aspartate 4-semialdehyde. L-Aspartate 4-semialdehyde + Orthophosphate + NADP+ <=> 4-Phospho-L-aspartate + NADPH + H+ (R02291, EC 1.2.1.11). Catalysed by aspartate-semialdehyde dehydrogenase: asd (HNE_0061).
3. L-Aspartate 4-semialdehyde <=> L-Homoserine. L-Homoserine + NAD+ <=> L-Aspartate 4-semialdehyde + NADH + H+ (R01773, EC 1.1.1.3). Catalysed by homoserine dehydrogenase: hom (HNE_2310). Alternatively: L-Homoserine + NADP+ <=> L-Aspartate 4-semialdehyde + NADPH + H+ (R01775, EC 1.1.1.3). Catalysed by homoserine dehydrogenase: hom.
4. L-Homoserine <=> O-Succinyl-L-homoserine. Succinyl-CoA + L-Homoserine <=> CoA + O-Succinyl-L-homoserine (R01777, EC 2.3.1.46). Catalysed by homoserine O-succinyltransferase/O-acetyltransferase: metA (HNE_3283).
5. O-Succinyl-L-homoserine => L-Cystathionine. Reaction R03260. No gene is listed for this step.
6. From the product of step 3: L-Homoserine => O-Phospho-L-homoserine. Reaction R01771. No gene is listed for this step.
7. O-Phospho-L-homoserine => L-Cystathionine. Reaction R13363. No gene is listed for this step.
8. L-Cystathionine => L-Homocysteine. L-Cystathionine + H2O <=> L-Homocysteine + Ammonia + Pyruvate (R01286, EC 4.4.1.13). Catalysed by cysteine-S-conjugate beta-lyase: metC (HNE_1418).
9. L-Homocysteine => L-Methionine. Reaction R00946 or R04405. No gene is listed for this step.

## Reaction sequence 3 (genes listed for only part of it)
1. L-Methionine => S-Adenosyl-L-methionine. Orthophosphate + Diphosphate + S-Adenosyl-L-methionine <=> ATP + L-Methionine + H2O (R00177, EC 2.5.1.6). Catalysed by S-adenosylmethionine synthetase: metK (HNE_0786).
2. S-Adenosyl-L-methionine => S-Adenosyl-L-homocysteine. Reaction R04858. No gene is listed for this step.
3. S-Adenosyl-L-homocysteine => L-Homocysteine. S-Adenosyl-L-homocysteine + H2O <=> Adenosine + L-Homocysteine (R00192, EC 3.13.2.1). Catalysed by adenosylhomocysteinase: ahcY (HNE_0788).
4. L-Serine + L-Homocysteine => L-Cystathionine. Reaction R01290. No gene is listed for this step.

## Further reactions
5'-Methylthioadenosine => S-Methyl-5-thio-D-ribose 1-phosphate. 5'-Methylthioadenosine + Orthophosphate <=> Adenine + S-Methyl-5-thio-D-ribose 1-phosphate (R01402, EC 2.4.2.28). Catalysed by 5'-methylthioadenosine phosphorylase: mtaP (HNE_0354); purine-nucleoside/S-methyl-5'-thioadenosine phosphorylase / adenosine deaminase: HNE_0363.
L-Cystathionine <=> L-Cysteine. L-Cystathionine + H2O <=> L-Cysteine + Ammonia + 2-Oxobutanoate (R01001, EC 4.4.1.1). Catalysed by cystathionine gamma-lyase: HNE_1212.
L-Methionine => Methanethiol. L-Methionine + H2O <=> Methanethiol + Ammonia + 2-Oxobutanoate (R00654, EC 4.4.1.11). Catalysed by methionine-gamma-lyase: mdeA (HNE_3448).
Methanethiol => L-Methionine. O-Acetyl-L-homoserine + Methanethiol <=> L-Methionine + Acetate (R00651, EC 2.5.1.49). Catalysed by O-acetylhomoserine (thiol)-lyase: HNE_2885.
L-Homoserine => O-Acetyl-L-homoserine. Acetyl-CoA + L-Homoserine <=> CoA + O-Acetyl-L-homoserine (R01776, EC 2.3.1.31). Catalysed by homoserine O-succinyltransferase/O-acetyltransferase: metA.
O-Acetyl-L-homoserine => L-Homocysteine. O-Acetyl-L-homoserine + Hydrogen sulfide <=> L-Homocysteine + Acetate (R01287, EC 2.5.1.49). Catalysed by O-acetylhomoserine (thiol)-lyase: HNE_2885.
O-Acetyl-L-homoserine => L-Homocysteine. O-Acetyl-L-homoserine + Thiosulfate + Thioredoxin + H+ <=> L-Homocysteine + Sulfite + Thioredoxin disulfide + Acetate (R02026). Catalysed by O-acetylhomoserine (thiol)-lyase: HNE_2885.
2-Oxobutanoate <=> (S)-2-Aminobutanoate. (S)-2-Aminobutanoate + 2-Oxoglutarate <=> 2-Oxobutanoate + L-Glutamate (R10991, EC 2.6.1.42). Catalysed by branched-chain amino acid aminotransferase: HNE_2367, ilvE (HNE_3091), HNE_3205.
(S)-2-Aminobutanoate => gamma-L-Glutamyl-L-2-aminobutyrate. ATP + L-Glutamate + (S)-2-Aminobutanoate <=> ADP + Orthophosphate + gamma-L-Glutamyl-L-2-aminobutyrate (R10993, EC 6.3.2.2). Catalysed by glutamate---cysteine ligase: HNE_1374.
O-Succinyl-L-homoserine => L-Homocysteine. O-Succinyl-L-homoserine + Hydrogen sulfide <=> L-Homocysteine + Succinate (R01288, EC 2.5.1.-). Catalysed by O-succinylhomoserine sulfhydrylase: metZ (HNE_2672).
L-Cysteine <=> Pyruvate. L-Cysteine + H2O <=> Hydrogen sulfide + Pyruvate + Ammonia (R00782, EC 4.4.1.1, 4.4.1.13). Catalysed by cystathionine gamma-lyase: HNE_1212; cysteine-S-conjugate beta-lyase: metC.
3-Sulfino-L-alanine => 3-Sulfinylpyruvate. 3-Sulfino-L-alanine + 2-Oxoglutarate <=> 3-Sulfinylpyruvate + L-Glutamate (R02619, EC 2.6.1.1). Catalysed by aspartate aminotransferase: aatA (HNE_2968); aspartate aminotransferase: HNE_0652.
Mercaptopyruvate => Pyruvate. Mercaptopyruvate + Thioredoxin <=> Hydrogen sulfide + Pyruvate + Thioredoxin disulfide (R03105, EC 2.8.1.2). Catalysed by thiosulfate/3-mercaptopyruvate sulfurtransferase: HNE_1419.
L-Cysteine <=> Mercaptopyruvate. L-Cysteine + 2-Oxoglutarate <=> Mercaptopyruvate + Glutamate (R00896, EC 2.6.1.1). Catalysed by aspartate aminotransferase: aatA; aspartate aminotransferase: HNE_0652.
L-Cysteate <=> 3-Sulfopyruvate. L-Cysteate + 2-Oxoglutarate <=> 3-Sulfopyruvate + L-Glutamate (R02433, EC 2.6.1.1). Catalysed by aspartate aminotransferase: aatA; aspartate aminotransferase: HNE_0652.
L-Cystine => Thiocysteine. L-Cystine + H2O <=> Pyruvate + Ammonia + Thiocysteine (R02408, EC 4.4.1.1, 4.4.1.13). Catalysed by cystathionine gamma-lyase: HNE_1212; cysteine-S-conjugate beta-lyase: metC.
L-Serine => Dehydroalanine. L-Serine <=> Dehydroalanine + H2O (R00590, EC 4.3.1.17). Catalysed by L-serine dehydratase: sdaA (HNE_1878).
O-Phospho-L-serine <=> 3-Phosphonooxypyruvate. O-Phospho-L-serine + 2-Oxoglutarate <=> 3-Phosphonooxypyruvate + L-Glutamate (R04173, EC 2.6.1.52). Catalysed by phosphoserine aminotransferase: HNE_3128.
3-Phosphonooxypyruvate <=> 3-Phospho-D-glycerate. 3-Phospho-D-glycerate + NAD+ <=> 3-Phosphonooxypyruvate + NADH + H+ (R01513, EC 1.1.1.95). Catalysed by D-3-phosphoglycerate dehydrogenase / 2-oxoglutarate reductase: serA (HNE_3126).
O-Phospho-L-serine => L-Cysteine. O-Phospho-L-serine + Hydrogen sulfide <=> L-Cysteine + Orthophosphate (R07274, EC 2.5.1.47). Catalysed by cysteine synthase: cysK, HNE_0181, HNE_1420.
L-Methionine S-oxide => L-Methionine. L-Methionine + Thioredoxin disulfide + H2O <=> L-Methionine S-oxide + Thioredoxin (R02025, EC 1.8.4.14). Catalysed by L-methionine (R)-S-oxide reductase: HNE_1210.
(2R)-3-Sulfolactate <=> 3-Sulfopyruvate. (2R)-3-Sulfolactate + NAD+ <=> 3-Sulfopyruvate + NADH + H+ (R07136, EC 1.1.1.37). Catalysed by malate dehydrogenase: mdh (HNE_3218).

This pathway is Cysteine and methionine metabolism - Hyphomonas neptunium.
KEGG pathway hne00270
Class: Metabolism > Amino acid metabolism

Cysteine and methionine are sulfur-containing amino acids. Cysteine is synthesized from serine through different pathways in different organism groups. In bacteria and plants, cysteine is converted from serine (via acetylserine) by transfer of hydrogen sulfide. In animals, methionine-derived homocysteine is used as sulfur source and its condensation product with serine (cystathionine) is converted to cysteine. Cysteine is metabolized to pyruvate in multiple routes. Methionine is an essential amino acid, which animals cannot synthesize. In bacteria and plants, methionine is synthesized from aspartate. S-Adenosylmethionine (SAM), synthesized from methionine and ATP, is a methyl group donor in many important transfer reactions including DNA methylation for regulation of gene expression. SAM may also be used to regenerate methionine in the methionine salvage pathway.

## Modules complete in this genome
Cysteine biosynthesis, serine => cysteine (M00021)
